Organism: Gluconacetobacter johannae. Proteins placed by automatic annotation (unreviewed entries).

Sub-pathway: NAD(+) from deamido-NAD(+) (L-Gln route)
Step 1 of 1: NAD(+) synthase (glutamine-hydrolyzing) (EC 6.3.5.1). Genes: nadE (HLH21_09770, A0A7W4P3K0)
  deamido-NAD(+) + L-glutamine + ATP + H2O = L-glutamate + AMP + diphosphate + NAD(+) + H(+) [RHEA:24384]

Sub-pathway: iminoaspartate from L-aspartate (dehydrogenase route)
Step 1 of 1: aspartate dehydrogenase (EC 1.4.1.21). Genes: nadX (HLH21_06595, A0A7W4J6K3)
  L-aspartate + NAD(+) + H2O = oxaloacetate + NH4(+) + NADH + H(+) [RHEA:11788]
  L-aspartate + NADP(+) + H2O = oxaloacetate + NH4(+) + NADPH + H(+) [RHEA:11784]

Sub-pathway: iminoaspartate from L-aspartate (oxidase route)
Step 1 of 1: L-aspartate oxidase (EC 1.4.3.16). Genes: HLH21_14950 (A0A7W4P6F9)
  L-aspartate + O2 = iminosuccinate + H2O2 [RHEA:25876]

Sub-pathway: nicotinate D-ribonucleotide from quinolinate
Step 1 of 1: nicotinate-nucleotide diphosphorylase (carboxylating) (EC 2.4.2.19). Genes: HLH21_14955 (A0A7W4P4T2)
  nicotinate beta-D-ribonucleotide + CO2 + diphosphate = quinolinate + 5-phospho-alpha-D-ribose 1-diphosphate + 2 H(+) [RHEA:12733]

Not placed at a step:
Other members. Genes: nadA (HLH21_14945, A0A7W4P4M5)

Pathway: NAD(+) biosynthesis (cofactor biosynthesis) in Gluconacetobacter johannae.
